Organism: Ovis aries

Ligands in cell-cell communication lists:
- F2: listed by ConnectomeDB2025; inferred from the human pair; PMID 10978167
- PLG (Plasminogen): listed by ConnectomeDB2025; inferred from the human pair; PMID 10978167
- TPSB2: listed by ConnectomeDB2025; inferred from the human pair; PMID 9020112

Receptor: F2RL1